One subsystem of EMBL GEMs Anoxybacillus gonensis G2, a genome-scale metabolic model of Anoxybacillus gonensis G2: 7 reactions and 8 genes.
The model file names no subsystems; reactions are grouped by the subsystem or pathway that their identifiers have in BiGG, VMH, KEGG or MetaCyc, so a group may be only a fragment of its pathway.

reaction | equation | compartment | EC | gene rule | PMID
3-hydroxyacyl-CoA dehydratase (3-hydroxyisobutyryl-CoA) (mitochondria) | H2O + 2-Methylprop-2-enoyl-CoA -> (S)-3-Hydroxyisobutyryl-CoA | cytosol | 4.2.1.17 | - | -
2 Methylprop 2 enoyl CoA  2 Methylbut 2 enoyl CoA | H2O + Trans-2-Methylbut-2-enoyl-CoA <-> (S)-3-Hydroxy-2-methylbutyryl-CoA | cytosol | 4.2.1.17 | WP_009361803.1 or WP_009362382.1 | -
3 hydroxyacyl CoA dehydrogenase  2 Methylacetoacetyl CoA | NAD+ + (S)-3-Hydroxy-2-methylbutyryl-CoA <-> H+ + NADH + 2-Methyl-3-acetoacetyl-CoA | cytosol | 1.1.1.35 | WP_009362276.1 | -
2-Methylacetyl-CoA thiolase | CoA + 2-Methyl-3-acetoacetyl-CoA -> Acetyl-CoA + Propanoyl-CoA | cytosol | 2.3.1.9 | WP_009362275.1 | -
2-oxoisovalerate dehydrogenase (acylating; 4-methyl-2-oxopentaoate) | 4-Methyl-2-oxopentanoate + CoA + NAD+ -> CO2 + NADH + Isovaleryl-CoA | cytosol | 1.2.1.25 | WP_003394199.1 and WP_009373856.1 and WP_009373857.1 and WP_035066825.1 | -
2-oxoisovalerate dehydrogenase (acylating; 3-methyl-2-oxobutanoate) | 3-Methyl-2-oxobutanoate + CoA + NAD+ -> CO2 + NADH + Isobutyryl-CoA | cytosol | 1.2.1.25 | WP_003394199.1 and WP_009373856.1 and WP_009373857.1 and WP_035066825.1 | -
2-oxoisovalerate dehydrogenase (acylating; 3-methyl-2-oxopentanoate) | (S)-3-Methyl-2-oxopentanoate + CoA + NAD+ -> CO2 + NADH + 2-Methylbutanoyl-CoA | cytosol | 1.2.1.25 | WP_003394199.1 and WP_009373856.1 and WP_009373857.1 and WP_035066825.1 | -

Genes: WP_009361803.1, WP_009362382.1, WP_009362276.1, WP_009362275.1, WP_003394199.1, WP_009373856.1, WP_009373857.1, WP_035066825.1

Subsystem: Valine, leucine and isoleucine degradation